Organism: Triticum dicoccoides
Source: MapMan bin assignment (PLAZA 5.0)

Genes assigned to this bin (2):
- LOC119336819 (photosystem II core complex proteins psbY, chloroplastic-like)
- LOC119329167 (photosystem II core complex proteins psbY, chloroplastic-like)

MapMan bin: Photosynthesis > photophosphorylation > photosystem II > PS-II complex > component PsbY
Identifier: 1.1.1.2.13
Parent bin: Photosynthesis > photophosphorylation > photosystem II > PS-II complex
